Pathway: RNA degradation - Nitrosococcus watsonii
KEGG pathway nwa03018
Organism: Nitrosococcus watsonii (Prokaryotes > Bacteria > other Gammaproteobacteria > Nitrosococcus)
Projected from a reference pathway through KEGG orthologs, so not all of it need apply to this organism.
Class: Genetic Information Processing > Folding, sorting and degradation

Genes
- Nwat_1080: NUDIX hydrolase [K08311; EC 3.6.1.-]
- Nwat_0245: ribonuclease, Rne/Rng family [K08300; EC 3.1.26.12]
- Nwat_0537: DEAD/DEAH box helicase domain protein [K03732; EC 5.6.2.7]
- Nwat_2255: enolase [K01689; EC 4.2.1.11]
- Nwat_0972: polyribonucleotide nucleotidyltransferase [K00962; EC 2.7.7.8]
- Nwat_2986: ribonuclease R [K12573; EC 3.1.13.1]
- Nwat_0507: DEAD/DEAH box helicase domain protein [K05592; EC 5.6.2.7]
- Nwat_0527: transcription termination factor Rho [K03628]
- Nwat_0277: chaperone protein DnaK [K04043]
- Nwat_2918: chaperonin GroEL [K04077; EC 5.6.1.7]
- Nwat_0529: RNA chaperone Hfq [K03666]
- Nwat_2234: Polyphosphate kinase [K00937; EC 2.7.4.1]
- Nwat_0750: poly(A) polymerase [K00970; EC 2.7.7.19]
